Drug metabolism - cytochrome P450 - Polypterus senegalus (gray bichir)
KEGG pathway psex00982
Organism: Polypterus senegalus (gray bichir) (Eukaryotes > Animals > Fishes > other Actinopterygii)
Genes are placed on KEGG's reference pathway by orthology. The organism may not use every step.
Class: Metabolism > Xenobiotics biodegradation and metabolism

Reactions
Morphine (BAN) => Morphine-3-glucuronide. Morphine + UDP-glucuronate <=> Morphine-3-glucuronide + UDP (R08262, EC 2.4.1.17). Catalysed by glucuronosyltransferase: 120524961, 120531020.
Morphine (BAN) => Morphine-6-glucuronide. Morphine + UDP-glucuronate <=> Morphine-6-glucuronide + UDP (R08263, EC 2.4.1.17). Catalysed by glucuronosyltransferase: 120524961, 120531020.
Codeine (USP) => Codeine-6-glucuronide. UDP-glucuronate + Codeine <=> UDP + Codeine-6-glucuronide (R08261, EC 2.4.1.17). Catalysed by glucuronosyltransferase: 120524961, 120531020.
Tamoxifen (INN) => Tamoxifen N-oxide. Tamoxifen + Oxygen + NADPH + H+ <=> Tamoxifen N-oxide + NADP+ + H2O (R08266, EC 1.14.13.8). Catalysed by dimethylaniline monooxygenase (N-oxide forming) / hypotaurine monooxygenase: 120514557, 120514931, 120515028.
Aldophosphamide => 4-Glutathionyl cyclophosphamide. Aldophosphamide + Glutathione <=> 4-Glutathionyl cyclophosphamide + H2O (R08280, EC 2.5.1.18). Catalysed by glutathione S-transferase: gsto2 (120514234), mgst3a (120514253), gstr (120515764), gsta.1 (120517023), mgst3b (120517667), 120525900, mgst2 (120527811), 120537658, mgst1.1 (120539403), gstt2 (120539990), 120540932, 120541258; prostaglandin-H2 D-isomerase / glutathione transferase: 120527556; glutathione S-transferase P: 120532343.
Aldophosphamide => Alcophosphamide. Aldophosphamide + NADH + H+ <=> Alcophosphamide + NAD+ (R08281, EC 1.1.1.1). Catalysed by S-(hydroxymethyl)glutathione dehydrogenase / alcohol dehydrogenase: 120533118, 120533120, 120533121, 120533122.
Aldophosphamide => Carboxyphosphamide. Aldophosphamide + NAD+ + H2O <=> Carboxyphosphamide + NADH + H+ (R08282, EC 1.2.1.5). Catalysed by aldehyde dehydrogenase (NAD(P)+): aldh3b4 (120540766).
Aldophosphamide => Carboxyphosphamide. Aldophosphamide + NADP+ + H2O <=> Carboxyphosphamide + NADPH + H+ (R08283, EC 1.2.1.5). Catalysed by aldehyde dehydrogenase (NAD(P)+): aldh3b4.
2-Phenyl-1,3-propanediol monocarbamate => 3-Carbamoyl-2-phenylpropionaldehyde. 2-Phenyl-1,3-propanediol monocarbamate + NAD+ <=> 3-Carbamoyl-2-phenylpropionaldehyde + NADH + H+ (R08306, EC 1.1.1.1). Catalysed by S-(hydroxymethyl)glutathione dehydrogenase / alcohol dehydrogenase: 120533118, 120533120, 120533121, 120533122.
3-Carbamoyl-2-phenylpropionaldehyde => 3-Carbamoyl-2-phenylpropionic acid. 3-Carbamoyl-2-phenylpropionaldehyde + NAD+ + H2O <=> 3-Carbamoyl-2-phenylpropionic acid + NADH + H+ (R08307, EC 1.2.1.5). Catalysed by aldehyde dehydrogenase (NAD(P)+): aldh3b4.
4-Hydroxy-5-phenyltetrahydro-1,3-oxazin-2-one => 5-Phenyl-1,3-oxazinane-2,4-dione. 4-Hydroxy-5-phenyltetrahydro-1,3-oxazin-2-one + NAD+ <=> 5-Phenyl-1,3-oxazinane-2,4-dione + NADH + H+ (R08310, EC 1.1.1.1). Catalysed by S-(hydroxymethyl)glutathione dehydrogenase / alcohol dehydrogenase: 120533118, 120533120, 120533121, 120533122.
Didemethylcitalopram => Citalopram aldehyde. Didemethylcitalopram + H2O + Oxygen <=> Citalopram aldehyde + Ammonia + Hydrogen peroxide (R08348, EC 1.4.3.4). Catalysed by monoamine oxidase: maoa (120523640), 120537520, si:ch211-127i16.2 (120539523).
Citalopram aldehyde => Citalopram propionic acid. Citalopram aldehyde + H2O + Oxygen <=> Citalopram propionic acid + Hydrogen peroxide (R08349, EC 1.2.3.1). Catalysed by aldehyde oxidase: 120531432.
Demethylcitalopram => Citalopram aldehyde. Demethylcitalopram + Oxygen + H2O <=> Citalopram aldehyde + Methylamine + Hydrogen peroxide (R08347, EC 1.4.3.4). Catalysed by monoamine oxidase: maoa, 120537520, si:ch211-127i16.2.
Citalopram (USP/INN) => Citalopram aldehyde. Citalopram + Oxygen + H2O <=> Citalopram aldehyde + Dimethylamine + Hydrogen peroxide (R08346, EC 1.4.3.4). Catalysed by monoamine oxidase: maoa, 120537520, si:ch211-127i16.2.
